RNA biosynthesis > RNA polymerase II-dependent transcription > transcription initiation > TFIIh basal transcription factor complex > core module > component TFB5
Malus domestica, MapMan bin assignment (PLAZA 5.0)

Identifier: 15.3.3.5.1.7
Parent bin: RNA biosynthesis > RNA polymerase II-dependent transcription > transcription initiation > TFIIh basal transcription factor complex > core module

Genes assigned to this bin (3):
- MD04G1245800
- MD06G1064000
- MD12G1192500
